NAD(+) biosynthesis in Desulfobotulus mexicanus

Class: Cofactor biosynthesis. Proteins placed by automatic annotation (unreviewed entries).

Sub-pathway: iminoaspartate from L-aspartate (oxidase route)
Step 1 of 1: L-aspartate oxidase (EC 1.4.3.16). Genes: nadB (FIM25_11185, A0A5S5MEJ7)
  L-aspartate + O2 = iminosuccinate + H2O2 [RHEA:25876]

Sub-pathway: nicotinate D-ribonucleotide from quinolinate
Step 1 of 1: nicotinate-nucleotide diphosphorylase (carboxylating) (EC 2.4.2.19). Genes: nadC (FIM25_14145, A0A5S5MD19)
  nicotinate beta-D-ribonucleotide + CO2 + diphosphate = quinolinate + 5-phospho-alpha-D-ribose 1-diphosphate + 2 H(+) [RHEA:12733]

Sub-pathway: deamido-NAD(+) from nicotinate D-ribonucleotide
Step 1 of 1: nicotinate-nucleotide adenylyltransferase (EC 2.7.7.18). Genes: nadD (FIM25_01885, A0A5Q4VHL0)
  nicotinate beta-D-ribonucleotide + ATP + H(+) = deamido-NAD(+) + diphosphate [RHEA:22860]

Sub-pathway: NAD(+) from deamido-NAD(+) (L-Gln route)
Step 1 of 1: NAD(+) synthase (glutamine-hydrolyzing) (EC 6.3.5.1). Genes: nadE (FIM25_01365, A0A5Q4VFA0)
  deamido-NAD(+) + L-glutamine + ATP + H2O = L-glutamate + AMP + diphosphate + NAD(+) + H(+) [RHEA:24384]

Not placed at a step:
Other members. Genes: nadA (FIM25_14965, A0A5S5MCU1)
